Methylglyoxal degradation in Latimeria chalumnae

Class: Secondary metabolite metabolism. Proteins placed by automatic annotation (unreviewed entries).

Sub-pathway: (R)-lactate from methylglyoxal
Step 1 of 2: lactoylglutathione lyase (EC 4.4.1.5). Genes: GLO1 (H2ZYK6)
  (R)-S-lactoylglutathione = methylglyoxal + glutathione [RHEA:19069]
